Gemmobacter-aquarius (paromita98/RECONSTRUCTION-OF-GENOME-SCALE-METABOLIC-MODEL): palmitoyl ethanolamide biosynthesis
Organism: Paragemmobacter aquarius
17 reactions.

1. Acyl-CoA:2-acyl-sn-glycerol-3-phosphate O-acyltransferase (rxn06141_c0), EC 2.3.1.51
   Acyl-CoA + 2-Acyl-sn-glycerol 3-phosphate => H+ + CoA + 1,2-diacyl-sn-glycerol 3-phosphate  (cytosol)

2. 1-tetradecanoyl-sn-glycerol 3-phosphate O-acyltransferase (n-C12:0) (rxn08083_c0), EC 2.3.1.51
   H+ + Dodecanoyl-ACP + 1-dodecanoyl-sn-glycerol 3-phosphate => ACP + 1,2-didodecanoyl-sn-glycerol 3-phosphate  (cytosol)

3. 1-tetradecanoyl-sn-glycerol 3-phosphate O-acyltransferase (n-C14:0) (rxn08084_c0), EC 2.3.1.51
   H+ + Myristoyl-ACP + 1-tetradecanoyl-sn-glycerol 3-phosphate <=> ACP + 1,2-ditetradecanoyl-sn-glycerol 3-phosphate  (cytosol)

4. 1-tetradec-7-enoyl-sn-glycerol 3-phosphate O-acyltransferase (n-C14:1) (rxn08085_c0), EC 2.3.1.51
   Tetradecenoyl-ACP + 1-tetradec-7-enoyl-sn-glycerol 3-phosphate => ACP + 1,2-ditetradec-7-enoyl-sn-glycerol 3-phosphate  (cytosol)

5. 1-hexadecanoyl-sn-glycerol 3-phosphate O-acyltransferase (n-C16:0) (rxn08086_c0), EC 2.3.1.51
   Palmitoyl-ACP + 1-hexadecanoyl-sn-glycerol 3-phosphate => ACP + 1,2-dihexadecanoyl-sn-glycerol 3-phosphate  (cytosol)

6. 1-hexadec-7-enoyl-sn-glycerol 3-phosphate O-acyltransferase (n-C16:1) (rxn08087_c0), EC 2.3.1.51
   Hexadecenoyl-ACP + 1-hexadec-9-enoyl-sn-glycerol 3-phosphate => ACP + 1,2-dihexadec-9-enoyl-sn-glycerol 3-phosphate  (cytosol)

7. 1-octadecanoyl-sn-glycerol 3-phosphate O-acyltransferase (n-C18:0) (rxn08088_c0), EC 2.3.1.51
   H+ + Octadecanoyl-ACP + 1-octadecanoyl-sn-glycerol 3-phosphate => ACP + 1,2-dioctadecanoyl-sn-glycerol 3-phosphate  (cytosol)

8. 1-octadec-7-enoyl-sn-glycerol 3-phosphate O-acyltransferase (n-C18:1) (rxn08089_c0), EC 2.3.1.51
   Octadecenoyl-ACP + 1-octadec-11-enoyl-sn-glycerol 3-phosphate => ACP + 1,2-dioctadec-11-enoyl-sn-glycerol 3-phosphate  (cytosol)

9. palmitoyl-1-acylglycerol-3-phosphate O-acyltransferase (rxn10211_c0), EC 2.3.1.51
   Palmitoyl-CoA + 1-hexadecanoyl-sn-glycerol 3-phosphate => CoA + 1,2-dihexadecanoyl-sn-glycerol 3-phosphate  (cytosol)

10. myristoyl-1-acylglycerol-3-phosphate O-acyltransferase (rxn10212_c0), EC 2.3.1.51
   H+ + Myristoyl-CoA + 1-tetradecanoyl-sn-glycerol 3-phosphate => CoA + 1,2-ditetradecanoyl-sn-glycerol 3-phosphate  (cytosol)

11. stearoyl-1-acylglycerol-3-phosphate O-acyltransferase (rxn10213_c0), EC 2.3.1.51
   H+ + strcoa + 1-octadecanoyl-sn-glycerol 3-phosphate => CoA + 1,2-dioctadecanoyl-sn-glycerol 3-phosphate  (cytosol)

12. isoheptadecanoyl-1-acylglycerol-3-phosphate O-acyltransferase (rxn10214_c0), EC 2.3.1.51
   fa11coa + 1-isoheptadecanoyl-sn-glycerol 3-phosphate => H+ + CoA + 1,2-diisoheptadecanoyl-sn-glycerol 3-phosphate  (cytosol)

13. anteisoheptadecanoyl-1-acylglycerol-3-phosphate O-acyltransferase (rxn10215_c0), EC 2.3.1.51
   fa12coa + 1-anteisoheptadecanoyl-sn-glycerol 3-phosphate => H+ + CoA + 1,2-dianteisoheptadecanoyl-sn-glycerol 3-phosphate  (cytosol)

14. isotetradecanoyl-1-acylglycerol-3-phosphate O-acyltransferase (rxn10216_c0), EC 2.3.1.51
   fa1coa + 1-isotetradecanoyl-sn-glycerol 3-phosphate => H+ + CoA + 1,2-diisotetradecanoyl-sn-glycerol 3-phosphate  (cytosol)

15. isopentadecanoyl-1-acylglycerol-3-phosphate O-acyltransferase (rxn10217_c0), EC 2.3.1.51
   fa3coa + 1-isopentadecanoyl-sn-glycerol 3-phosphate => H+ + CoA + 1,2-diisopentadecanoyl-sn-glycerol 3-phosphate  (cytosol)

16. anteisopentadecanoyl-1-acylglycerol-3-phosphate O-acyltransferase (rxn10218_c0), EC 2.3.1.51
   fa4coa + 1-anteisopentadecanoyl-sn-glycerol 3-phosphate => H+ + CoA + 1,2-dianteisopentadecanoyl-sn-glycerol 3-phosphate  (cytosol)

17. isohexadecanoyl-1-acylglycerol-3-phosphate O-acyltransferase (rxn10219_c0), EC 2.3.1.51
   fa6coa + 1-isohexadecanoyl-sn-glycerol 3-phosphate => H+ + CoA + 1,2-diisohexadecanoyl-sn-glycerol 3-phosphate  (cytosol)